Aliivibrio_sp__A11_bc57__testmultiplegenomes_RAST_fbamodel_SEED_model (TheMEMOLab/SalmonMicrobialGenomeAtlas_SMGA): superpathway of chorismate metabolism
Organism: Aliivibrio sp.
5 reactions and 4 genes.
The model file names no subsystems; reactions are grouped by the subsystem or pathway that their identifiers have in BiGG, VMH, KEGG or MetaCyc, so a group may be only a fragment of its pathway.

reaction | equation | compartment | EC | gene rule | PMID
1,4-dihydroxy-2-naphthoate octaprenyltransferase | 1-4-Dihydroxy-2-naphthoate + Farnesylfarnesylgeraniol → CO2 + PPi + 2-Demethylmenaquinol 8 | cytosol_0 | 2.5.1.74 | Aliivibrio_sp._A11_bc57__testmultiplegenomes.RAST.CDS.2061 | -
S-adenosylmethione:2-demthylmenaquinole methyltransferase (menaquinone 8) | S-Adenosyl-L-methionine + 2-Demethylmenaquinol 8 ⇌ S-Adenosyl-homocysteine + H+ + Menaquinol 8 | cytosol_0 | 2.1.1.163 | Aliivibrio_sp._A11_bc57__testmultiplegenomes.RAST.CDS.2215 | -
5 demethylubiquinone 8 methyltransferase | S-Adenosyl-L-methionine + 2-Octaprenyl-3-methyl-5-hydroxy-6-methoxy-1,4-benzoquinol ⇌ S-Adenosyl-homocysteine + H+ + Ubiquinol-8 | cytosol_0 | 2.1.1.64 | Aliivibrio_sp._A11_bc57__testmultiplegenomes.RAST.CDS.994 | -
2-Octaprenyl-6-methoxy-benzoquinol methylase | S-Adenosyl-L-methionine + 2-Octaprenyl-6-methoxy-1,4-benzoquinol ⇌ S-Adenosyl-homocysteine + H+ + 2-Octaprenyl3-methyl-6-methoxy- 1,4-benzoquinol | cytosol_0 | 2.1.1.201 | Aliivibrio_sp._A11_bc57__testmultiplegenomes.RAST.CDS.2215 | -
GTP 7,8-8,9-dihydrolase | H2O + GTP → Formate + H+ + 7,8-Dihydroneopterin 3'-triphosphate | cytosol_0 | 3.5.4.16 | Aliivibrio_sp._A11_bc57__testmultiplegenomes.RAST.CDS.414 | -

Genes: Aliivibrio_sp._A11_bc57__testmultiplegenomes.RAST.CDS.2061, Aliivibrio_sp._A11_bc57__testmultiplegenomes.RAST.CDS.994, Aliivibrio_sp._A11_bc57__testmultiplegenomes.RAST.CDS.414, Aliivibrio_sp._A11_bc57__testmultiplegenomes.RAST.CDS.2215